Organism: Tritonibacter horizontis. Proteins placed by automatic annotation (unreviewed entries).

Sub-pathway: L-homocysteine from O-succinyl-L-homoserine
Step 1 of 1. Genes: metZ (TRIHO_08320, A0A132C0Z9)
  O-succinyl-L-homoserine + hydrogen sulfide = L-homocysteine + succinate [RHEA:27826]

Sub-pathway: L-homoserine from L-aspartate
Step 1 of 3: aspartate kinase (EC 2.7.2.4). Genes: TRIHO_08360 (A0A132C133)
  L-aspartate + ATP = 4-phospho-L-aspartate + ADP [RHEA:23776]
Step 2 of 3: aspartate-semialdehyde dehydrogenase (EC 1.2.1.11). Genes: asd2 (TRIHO_21400, A0A132BYX6)
  L-aspartate 4-semialdehyde + phosphate + NADP(+) = 4-phospho-L-aspartate + NADPH + H(+) [RHEA:24284]

Sub-pathway: O-acetyl-L-homoserine from L-homoserine
Step 1 of 1: homoserine O-acetyltransferase (EC 2.3.1.31). Genes: metA (TRIHO_25020, A0A132BWV1)
  L-homoserine + acetyl-CoA = O-acetyl-L-homoserine + CoA [RHEA:13701]

Not placed at a step:
Other members. Genes: hom (TRIHO_30770, A0A132BUI9)

Pathway: L-methionine biosynthesis via de novo pathway (amino-acid biosynthesis) in Tritonibacter horizontis.
